RNA biosynthesis > RNA polymerase II-dependent transcription > transcription co-activation > MEDIATOR complex > head module > component MED19
Gossypium hirsutum, MapMan bin assignment (PLAZA 5.0)

Identifier: 15.3.4.4.1.6
Parent bin: RNA biosynthesis > RNA polymerase II-dependent transcription > transcription co-activation > MEDIATOR complex > head module

Genes assigned to this bin (7):
- Gohir.A06G179002
- Gohir.A07G161500
- Gohir.A07G195100
- Gohir.A08G048300
- Gohir.D07G168300
- Gohir.D07G201500
- Gohir.D08G058400
